Organism: Methanococcoides burtonii DSM 6242, genome GCF_000013725.1 (Euryarchaeota); 9 of 11 orthologous groups of one pathway present.

- IlvB, Acetolactate synthase large subunit (COG0028; EC 2.2.1.6): MBUR_RS00890 (WP_011498347.1, 544 aa), MBUR_RS03475 (WP_011498804.1, 574 aa), MBUR_RS03635 (WP_011498833.1, 563 aa), MBUR_RS07520 (WP_011499510.1, 189 aa), MBUR_RS11735 (WP_269479024.1, 148 aa), MBUR_RS11740 (WP_048063411.1, 445 aa)
- IlvH, Acetolactate synthase small subunit (COG0440; EC 2.2.1.6): MBUR_RS03630 (WP_011498832.1, 161 aa)
- IlvC, Ketol-acid reductoisomerase (COG0059; EC 1.1.1.86): MBUR_RS03625 (WP_011498831.1, 335 aa)
- IlvD, Dihydroxyacid dehydratase (COG0129; EC 4.2.1.9): MBUR_RS11595 (WP_011500245.1, 553 aa)
- LeuA, Isopropylmalate synthase (COG0119; EC 2.3.3.13): MBUR_RS03640 (WP_083754935.1, 494 aa), MBUR_RS04395 (WP_011498958.1, 389 aa), MBUR_RS05530 (WP_011499153.1, 425 aa), MBUR_RS09180 (WP_048063349.1, 497 aa)
- LeuC, 3-isopropylmalate dehydratase large subunit (COG0065; EC 4.2.1.33): MBUR_RS09745 (WP_048063639.1, 420 aa), MBUR_RS11695 (WP_232222166.1, 410 aa)
- LeuD, 3-isopropylmalate dehydratase small subunit (COG0066; EC 4.2.1.33): MBUR_RS08140 (WP_011499626.1, 163 aa), MBUR_RS08405 (WP_011499678.1, 160 aa)
- IlvE, Branched-chain amino acid aminotransferase (COG0115; EC 2.6.1.42): MBUR_RS07960 (WP_011499593.1, 292 aa)
- AspB, Alanine aminotransferase (COG0436; EC 2.6.1.2): MBUR_RS02175 (WP_011498578.1, 380 aa), MBUR_RS05225 (WP_011499101.1, 385 aa), MBUR_RS09770 (WP_011499914.1, 370 aa), MBUR_RS10850 (WP_011500113.1, 391 aa)
Not found in this genome: IlvA (COG1171), TyrB (COG1448)

Pathway or system: Isoleucine, leucine, valine biosynthesis.
